Organism: Oropetium thomaeum
Source: MapMan bin assignment (PLAZA 5.0)

Recombinase (3):
Ot_Chr3_g09925, Ot_Chr3_g13104, Ot_Chr4_g08382

Translocase (1):
Ot_Chr1_g19268

RecA-activity modulator (1):
Ot_Chr6_g02006

RecA-activity effector (1):
Ot_Chr10_g24995

Regulatory factor (1):
Ot_Chr6_g12054

MapMan bin: Cell cycle organisation > organellar DNA replication > genome stability maintenance
Identifier: 13.5.8
Parent bin: Cell cycle organisation > organellar DNA replication
Child terms with annotated genes: Cell cycle organisation > organellar DNA replication > genome stability maintenance > recombinase (RecA) (3); Cell cycle organisation > organellar DNA replication > genome stability maintenance > DNA translocase (RecG) (1); Cell cycle organisation > organellar DNA replication > genome stability maintenance > RecA-activity modulator (RecX) (1); Cell cycle organisation > organellar DNA replication > genome stability maintenance > RecA-activity effector (RadA) (1); Cell cycle organisation > organellar DNA replication > genome stability maintenance > regulatory factor (MSH1) (1)
